Cell division > cytokinesis > preprophase microtubule organization > regulatory protein (CLASP) of microtubule orientation
Marchantia polymorpha, MapMan bin assignment (MapMan store resource 538)

Identifier: 13.4.1.4
Parent bin: Cell division > cytokinesis > preprophase microtubule organization

Genes assigned to this bin (1):
- mapoly0066s0036
